Organism: Maribacter litoralis. Proteins placed by automatic annotation (unreviewed entries).

Sub-pathway: IMP from 5-formamido-1-(5-phospho-D-ribosyl)imidazole-4-carboxamide
Step 1 of 1: IMP cyclohydrolase (EC 3.5.4.10); phosphoribosylaminoimidazolecarboxamide formyltransferase (EC 2.1.2.3). Genes: purH (MARI151_20177, A0A653PAR8)
  IMP + H2O = 5-formamido-1-(5-phospho-D-ribosyl)imidazole-4-carboxamide [RHEA:18445]
  (6R)-10-formyltetrahydrofolate + 5-amino-1-(5-phospho-beta-D-ribosyl)imidazole-4-carboxamide = 5-formamido-1-(5-phospho-D-ribosyl)imidazole-4-carboxamide + (6S)-5,6,7,8-tetrahydrofolate [RHEA:22192]

Sub-pathway: N(1)-(5-phospho-D-ribosyl)glycinamide from 5-phospho-alpha-D-ribose 1-diphosphate
Step 2 of 2: phosphoribosylamine--glycine ligase (EC 6.3.4.13). Genes: purD (MARI151_20773, A0A653R533)
  5-phospho-beta-D-ribosylamine + glycine + ATP = N(1)-(5-phospho-beta-D-ribosyl)glycinamide + ADP + phosphate + H(+) [RHEA:17453]

Sub-pathway: N(2)-formyl-N(1)-(5-phospho-D-ribosyl)glycinamide from N(1)-(5-phospho-D-ribosyl)glycinamide (10-formyl THF route)
Step 1 of 1: phosphoribosylglycinamide formyltransferase 1 (EC 2.1.2.2). Genes: purN (MARI151_20536, A0A653QGQ9)
  N(1)-(5-phospho-beta-D-ribosyl)glycinamide + (6R)-10-formyltetrahydrofolate = N(2)-formyl-N(1)-(5-phospho-beta-D-ribosyl)glycinamide + (6S)-5,6,7,8-tetrahydrofolate + H(+) [RHEA:15053]

Sub-pathway: 5-amino-1-(5-phospho-D-ribosyl)imidazole from N(2)-formyl-N(1)-(5-phospho-D-ribosyl)glycinamide
Step 1 of 2: phosphoribosylformylglycinamidine synthase (EC 6.3.5.3). Genes: purL (MARI151_60785, A0A653Y2B4)
  N(2)-formyl-N(1)-(5-phospho-beta-D-ribosyl)glycinamide + L-glutamine + ATP + H2O = 2-formamido-N(1)-(5-O-phospho-beta-D-ribosyl)acetamidine + L-glutamate + ADP + phosphate + H(+) [RHEA:17129]
Step 2 of 2: phosphoribosylformylglycinamidine cyclo-ligase (EC 6.3.3.1). Genes: MARI151_50042 (A0A653U874)
  2-formamido-N(1)-(5-O-phospho-beta-D-ribosyl)acetamidine + ATP = 5-amino-1-(5-phospho-beta-D-ribosyl)imidazole + ADP + phosphate + H(+) [RHEA:23032]

Sub-pathway: 5-amino-1-(5-phospho-D-ribosyl)imidazole-4-carboxylate from 5-amino-1-(5-phospho-D-ribosyl)imidazole (N5-CAIR route)
Step 1 of 2: 5-(carboxyamino)imidazole ribonucleotide synthase (EC 6.3.4.18). Genes: purK (MARI151_30498, A0A653T2Q8)
  5-amino-1-(5-phospho-beta-D-ribosyl)imidazole + hydrogencarbonate + ATP = 5-carboxyamino-1-(5-phospho-D-ribosyl)imidazole + ADP + phosphate + 2 H(+) [RHEA:19317]
Step 2 of 2: 5-(carboxyamino)imidazole ribonucleotide mutase (EC 5.4.99.18). Genes: purE (MARI151_30497, A0A653T0Q9)
  5-carboxyamino-1-(5-phospho-D-ribosyl)imidazole + H(+) = 5-amino-1-(5-phospho-D-ribosyl)imidazole-4-carboxylate [RHEA:13193]

Sub-pathway: 5-amino-1-(5-phospho-D-ribosyl)imidazole-4-carboxamide from 5-amino-1-(5-phospho-D-ribosyl)imidazole-4-carboxylate
Step 1 of 2: phosphoribosylaminoimidazolesuccinocarboxamide synthase (EC 6.3.2.6). Genes: purC (MARI151_50458, A0A653VDV6)
  5-amino-1-(5-phospho-D-ribosyl)imidazole-4-carboxylate + L-aspartate + ATP = (2S)-2-[5-amino-1-(5-phospho-beta-D-ribosyl)imidazole-4-carboxamido]succinate + ADP + phosphate + 2 H(+) [RHEA:22628]
Step 2 of 2: adenylosuccinate lyase (EC 4.3.2.2). Genes: purB (MARI151_60740, A0A653XY34)
  (2S)-2-[5-amino-1-(5-phospho-beta-D-ribosyl)imidazole-4-carboxamido]succinate = 5-amino-1-(5-phospho-beta-D-ribosyl)imidazole-4-carboxamide + fumarate [RHEA:23920]
  N(6)-(1,2-dicarboxyethyl)-AMP = fumarate + AMP [RHEA:16853]

Sub-pathway: formate from 10-formyl-5,6,7,8-tetrahydrofolate
Step 1 of 1: formyltetrahydrofolate deformylase (EC 3.5.1.10). Genes: purU (MARI151_50050, A0A653US23)
  (6R)-10-formyltetrahydrofolate + H2O = (6S)-5,6,7,8-tetrahydrofolate + formate + H(+) [RHEA:19833]

Pathway: IMP biosynthesis via de novo pathway (purine metabolism) in Maribacter litoralis.
